One subsystem of AGORA2 Rothia mucilaginosa M508, a genome-scale metabolic model of Rothia mucilaginosa M508, version 2.01: 53 reactions and 25 genes.

1. dTDP-4-amino-4,6-dideoxy-D-glucose ammonia-lyase(dTDP-3-oxo-4,6-dideoxy-D-glucose-forming)
   dTDP-4-amino-4,6-dideoxy-D-galactose <-> dTDP-3-oxo-4,6-dideoxy-D-glucose + Ammonium  (cytosol)
   Genes: WP_005504242.1 or WP_005505372.1 or HMPREF0737_RS00495

2. R07384
   CMP + 2 proton + Plasmenylethanolamine <-> 1-Alkenyl-2-acylglycerol + CDP-ethanolamine(1-)  (cytosol)
   Genes: HMPREF0737_RS06245 or WP_005506552.1
   MetaNetX MNXR17268

3. CDP-glycerol polyglycerophosphate glycerophosphotransferase
   N-Acetyl-beta-D-mannosaminyl-1,4-N-acetyl-D- glucosaminyldiphosphoundecaprenol + 45 CDPglycerol <-> 45 CMP + 45 proton + Prenol-45n teichoic acid  (cytosol)
   MetaNetX MNXR28650

4. D-alanine-polyphosphoribitol ligase
   45 D-alanine + 45 ATP + Prenol-45n teichoic acid -> 45 AMP + 45 Water + 45 Diphosphate + Prenol-45n teichoic acid-alanine substituted  (cytosol)
   MetaNetX MNXR28649

5. Teichoic acid D-alanine substituted export
   Peptidoglycan polymer (n-1 subunits) + Prenol-45n teichoic acid-alanine substituted <-> glycerol teichoic acid (n=45), linked, D-ala substituted + Undecaprenyl phosphate  (cytosol)
   MetaNetX MNXR28654

6. UDP-N-acetylglucosamine:undecaprenylphosphate N-acetylglucosamine -1-phosphate transferase, EC 2.7.8.33
   UDP-N-acetyl-alpha-D-glucosamine(2-) + Undecaprenyl phosphate -> UMP + Undecaprenyl diphospho N-acetyl-glucosamine  (cytosol)
   Genes: HMPREF0737_RS06025
   MetaNetX MNXR81467

7. Minor teichoic acid synthesis (n=30)
   Water + 30 UDP-N-acetyl-D-galactosamine(2-) + 30 UDPglucose <-> minor teichoic acid (acetylgalactosamine glucose phosphate, n=30) + 30 UDP + 30 UMP  (cytosol)
   MetaNetX MNXR84311

8. phospho-N-acetylmuramoyl-pentapeptide-transferase (gamma-glutamate), EC 2.7.8.13
   UDP-N-acetylmuramoyl-L-alanyl-gamma-D-glutamyl-L-lysyl-D-alanyl-D-alanine + Undecaprenyl phosphate -> Undecaprenyl-diphospho-N-acetylmuramoyl-L-alanyl-gamma-D-glutamyl-L-lysyl-D-alanyl-D-alanine + UMP  (cytosol)
   Genes: HMPREF0737_RS06245 or WP_005506552.1
   MetaNetX MNXR55822

9. UDP-N-acetylglucosamine-N-acetylmuramyl-(pentapeptide)pyrophosphoryl-undecaprenol N-acetylglucosamine transferase, EC 2.4.1.227
   Undecaprenyl-diphospho-N-acetylmuramoyl-L-alanyl-gamma-D-glutamyl-L-lysyl-D-alanyl-D-alanine + UDP-N-acetyl-alpha-D-glucosamine(2-) -> proton + Undecaprenyl-diphospho-N-acetylmuramoyl-(N-acetylglucosamine)-L-alanyl-gamma-D-glutamyl-L-lysyl-D-alanyl-D-alanine + UDP  (cytosol)
   Genes: HMPREF0737_RS06230 or WP_005506545.1
   MetaNetX MNXR55984

10. glutamine synthetase (uaaGgla), EC 6.3.1.2
   ATP + Ammonium + Undecaprenyl-diphospho-N-acetylmuramoyl-(N-acetylglucosamine)-L-alanyl-gamma-D-glutamyl-L-lysyl-D-alanyl-D-alanine -> ADP + proton + hydrogenphosphate + Undecaprenyl-diphospho-N-acetylmuramoyl-(N-acetylglucosamine)-L-alanyl-D-isoglutaminyl-L-lysyl-D-alanyl-D-alanine  (cytosol)
   Genes: HMPREF0737_RS03460 or HMPREF0737_RS06140
   MetaNetX MNXR83020

11. phospho-N-acetylmuramoyl-pentapeptide-transferase (meso-2,6-diaminopimelate), EC 2.7.8.13
   Undecaprenyl phosphate + UDP-N-acetylmuramoyl-L-alanyl-D-glutamyl-meso-2,6-diaminopimeloyl-D-alanyl-D-alanine -> Undecaprenyl-diphospho-N-acetylmuramoyl-L-alanyl-D-glutamyl-meso-2,6-diaminopimeloyl-D-alanyl-D-alanine + UMP  (cytosol)
   Genes: HMPREF0737_RS06245 or WP_005506552.1
   MetaNetX MNXR4101

12. UDP-N-acetylglucosamine-N-acetylmuramyl-(pentapeptide)pyrophosphoryl-undecaprenol N-acetylglucosamine transferase, EC 2.4.1.227
   UDP-N-acetyl-alpha-D-glucosamine(2-) + Undecaprenyl-diphospho-N-acetylmuramoyl-L-alanyl-D-glutamyl-meso-2,6-diaminopimeloyl-D-alanyl-D-alanine -> proton + Undecaprenyl-diphospho-N-acetylmuramoyl-(N-acetylglucosamine)-L-ala-D-glu-meso-2,6-diaminopimeloyl-D-ala-D-ala + UDP  (cytosol)
   Genes: WP_005506545.1 or HMPREF0737_RS06230
   MetaNetX MNXR55985

13. glutamine synthetase (uaagmda), EC 6.3.1.2
   ATP + Ammonium + Undecaprenyl-diphospho-N-acetylmuramoyl-(N-acetylglucosamine)-L-ala-D-glu-meso-2,6-diaminopimeloyl-D-ala-D-ala -> ADP + proton + hydrogenphosphate + Undecaprenyl-diphospho-N-acetylmuramoyl-(N-acetylglucosamine)-L-alanyl-D-glutaminyl-meso-2,6-diaminopimeloyl-D-alanyl-D-alanine  (cytosol)
   Genes: HMPREF0737_RS03460 or HMPREF0737_RS06140
   MetaNetX MNXR83021

14. Peptidoglycan subunit synthesis
   Peptidoglycan polymer (n-1 subunits) + proton + Undecaprenyl-diphospho-N-acetylmuramoyl-(N-acetylglucosamine)-L-ala-D-glu-meso-2,6-diaminopimeloyl-D-ala-D-ala -> Peptidoglycan polymer (n subunits) + Carbon dioxide + Undecaprenyl diphosphate  (cytosol)
   Genes: HMPREF0737_RS01625
   MetaNetX MNXR67415

15. undecaprenyl-diphosphatase, EC 3.6.1.27
   Water + Undecaprenyl diphosphate -> proton + hydrogenphosphate + Undecaprenyl phosphate  (cytosol)
   Genes: HMPREF0737_RS04810
   MetaNetX MNXR55989

16. Teichoic acid glucose substituted export
   Peptidoglycan polymer (n-1 subunits) + Prenol-45n teichoic acid-glucose substituted <-> glycerol teichoic acid (n=45), linked, glucose substituted + Undecaprenyl phosphate  (cytosol)
   MetaNetX MNXR28653

17. Teichoic acid unsubstituted export
   Peptidoglycan polymer (n-1 subunits) + Prenol-45n teichoic acid <-> glycerol teichoic acid (n=45), linked, unsubstituted + Undecaprenyl phosphate  (cytosol)
   MetaNetX MNXR28652

18. Polyglycerol-phosphate alpha-glucosyltransferase
   Prenol-45n teichoic acid + 45 UDPglucose <-> 45 proton + Prenol-45n teichoic acid-glucose substituted + 45 UDP  (cytosol)
   MetaNetX MNXR80491

19. Ethanolamine ammonia-lyase, EC 4.3.1.7
   Ethanolamine -> Acetaldehyde + Ammonium  (cytosol)
   Genes: HMPREF0737_RS01145 or WP_005504463.1
   Rhea 15316; KEGG R00749; MetaNetX MNXR97968

20. glucosamine-1-phosphate N-acetyltransferase, EC 2.3.1.157
   Acetyl-CoA + D-Glucosamine 1-phosphate -> N-Acetyl-D-glucosamine 1-phosphate + Coenzyme A + proton  (cytosol)
   Genes: 563033.4.1400_5_4.peg
   MetaNetX MNXR2417

21. glutamine synthetase (uaaAgld), EC 6.3.1.2
   ATP + Ammonium + Undecaprenyl-diphospho-N-acetylmuramoyl-(N-acetylglucosamine)-L-alanyl-D-glutamyl-L-lysyl-D-alanyl-D-alanine -> ADP + proton + hydrogenphosphate + Undecaprenyl-diphospho-N-acetylmuramoyl-(N-acetylglucosamine)-L-alanyl-D-glutaminyl-L-lysyl-D-alanyl-D-alanine  (cytosol)
   Genes: HMPREF0737_RS06140 or HMPREF0737_RS03460
   MetaNetX MNXR83019

22. isoheptadecanoyl-UDP-glucosyltransferase (monoglucosyl)
   1,2-Diisoheptadecanoyl-sn-glycerol + UDPglucose <-> proton + Monoglucosyl-1,2 diisoheptadecanoylglycerol + UDP  (cytosol)
   MetaNetX MNXR80528

23. isoheptadecanoyl-UDP-glucosyltransferase (diglucosyl)
   Monoglucosyl-1,2 diisoheptadecanoylglycerol + UDPglucose <-> Diglucosyl-1,2 diisoheptadecanoylglycerol + proton + UDP  (cytosol)
   MetaNetX MNXR80519

24. isoheptadecanoyl-lipoteichoic acid synthesis (n=24), linked, unsubstituted, EC 2.7.8.12
   24 CDPglycerol + Diglucosyl-1,2 diisoheptadecanoylglycerol <-> 24 CMP + 24 proton + Isoheptadecanoyllipoteichoic acid (n=24), linked, unsubstituted  (cytosol)
   MetaNetX MNXR28749

25. Isoheptadecanoyl-lipoteichoic acid synthesis n=24 linked glucose substituted
   Isoheptadecanoyllipoteichoic acid (n=24), linked, unsubstituted + 24 UDPglucose <-> 24 proton + Isoheptadecanoyllipoteichoic acid (n=24), linked, glucose substituted + 24 UDP  (cytosol)
   MetaNetX MNXR80537

26. Isoheptadecanoyl-lipoteichoic acid synthesis n=24 unlinked D-alanine substituted
   24 D-alanine + 24 ATP + Isoheptadecanoyllipoteichoic acid (n=24), linked, unsubstituted -> 24 AMP + 24 Water + Isoheptadecanoyllipoteichoic acid (n=24), linked, D-alanine substituted + 24 Diphosphate  (cytosol)
   MetaNetX MNXR28776

27. isoheptadecanoyl-lipoteichoic acid synthesis (n=24), linked, N-acetylglucosamine substituted, EC 2.7.8.-
   Isoheptadecanoyllipoteichoic acid (n=24), linked, unsubstituted + 24 UDP-N-acetyl-alpha-D-glucosamine(2-) <-> 24 proton + Isoheptadecanoyllipoteichoic acid (n=24), linked, N-acetyl-D-glucosamine + 24 UDP  (cytosol)
   Genes: HMPREF0737_RS06025
   MetaNetX MNXR67457

28. phosphoglucosamine mutase, EC 5.4.2.10
   D-Glucosamine 1-phosphate <-> D-Glucosamine 6-phosphate  (cytosol)
   Genes: 563033.4.484_3.peg
   MetaNetX MNXR4183

29. Stearoyl-UDP-glucosyltransferase monoglucosyl
   1,2-Diacyl-sn-glycerol (dioctadecanoyl, n-C18:0) + UDPglucose -> proton + Monoglucosyl-1,2 distearoylglycerol + UDP  (cytosol)
   MetaNetX MNXR94335

30. Stearoyl-UDP-glucosyltransferase diglucosyl
   Monoglucosyl-1,2 distearoylglycerol + UDPglucose -> Diglucosyl-1,2 distearoylglycerol + proton + UDP  (cytosol)
   MetaNetX MNXR80518

31. stearoyl-lipoteichoic acid synthesis (n=24), linked, unsubstituted, EC 2.7.8.12
   24 CDPglycerol + Diglucosyl-1,2 distearoylglycerol <-> 24 CMP + 24 proton + Stearoyllipoteichoic acid (n=24), linked, unsubstituted  (cytosol)
   MetaNetX MNXR28748

32. Stearoyl-lipoteichoic acsd synthesis n=24 linked glucose substituted
   Stearoyllipoteichoic acid (n=24), linked, unsubstituted + 24 UDPglucose <-> 24 proton + Stearoyllipoteichoic acid (n=24), linked, glucose substituted + 24 UDP  (cytosol)
   MetaNetX MNXR80536

33. Stearoyl-lipoteichoic acid synthesis n=24 unlinked D-alanine substituted
   24 D-alanine + 24 ATP + Stearoyllipoteichoic acid (n=24), linked, unsubstituted -> 24 AMP + 24 Water + 24 Diphosphate + Stearoyllipoteichoic acid (n=24), linked, D-alanine substituted  (cytosol)
   MetaNetX MNXR28775

34. stearoyl-lipoteichoic acid synthesis (n=24), linked, N-acetylglucosamine substituted, EC 2.7.8.-
   Stearoyllipoteichoic acid (n=24), linked, unsubstituted + 24 UDP-N-acetyl-alpha-D-glucosamine(2-) <-> 24 proton + Stearoyllipoteichoic acid (n=24), linked, N-acetyl-D-glucosamine + 24 UDP  (cytosol)
   Genes: HMPREF0737_RS06025
   MetaNetX MNXR67456

35. DTDP-4-Dehydrorhamnose 3, 5-Epimerase, EC 5.1.3.13
   dTDP-4-dehydro-6-deoxy-alpha-D-glucose(2-) -> dTDP-4-dehydro-6-deoxy-L-mannose(2-)  (cytosol)
   Genes: HMPREF0737_RS07245
   MetaNetX MNXR74752

36. anteisoheptadecanoyl-lipoteichoic acid synthesis (n=24), linked, unsubstituted, EC 2.7.8.12
   24 CDPglycerol + Diglucosyl-1,2 dianteisoheptadecanoylglycerol <-> Anteisoheptadecanoyllipoteichoic acid (n=24), linked, unsubstituted + 24 CMP + 24 proton  (cytosol)
   MetaNetX MNXR28750

37. Anteisoheptadecanoyl-lipoteichoic acid synthesis n=24 linked glucose substituted
   Anteisoheptadecanoyllipoteichoic acid (n=24), linked, unsubstituted + 24 UDPglucose <-> Anteisoheptadecanoyllipoteichoic acid (n=24), linked, glucose substituted + 24 proton + 24 UDP  (cytosol)
   MetaNetX MNXR80538

38. Anteisoheptadecanoyl-lipoteichoic acid synthesis n=24 unlinked D-alanine substituted
   Anteisoheptadecanoyllipoteichoic acid (n=24), linked, unsubstituted + 24 D-alanine + 24 ATP -> Anteisoheptadecanoyllipoteichoic acid (n=24), linked, D-alanine substituted + 24 AMP + 24 Water + 24 Diphosphate  (cytosol)
   MetaNetX MNXR28777

39. anteisoheptadecanoyl-lipoteichoic acid synthesis (n=24), linked, N-acetylglucosamine substituted, EC 2.7.8.-
   Anteisoheptadecanoyllipoteichoic acid (n=24), linked, unsubstituted + 24 UDP-N-acetyl-alpha-D-glucosamine(2-) <-> Anteisoheptadecanoyllipoteichoic acid (n=24), linked, N-acetyl-D-glucosamine + 24 proton + 24 UDP  (cytosol)
   Genes: HMPREF0737_RS06025
   MetaNetX MNXR67458

40. myristoyl-lipoteichoic acid synthesis (n=24), linked, N-acetylglucosamine substituted, EC 2.7.8.-
   Myristoyllipoteichoic acid (n=24), linked, unsubstituted + 24 UDP-N-acetyl-alpha-D-glucosamine(2-) <-> 24 proton + Myristoyllipoteichoic acid (n=24), linked, N-acetyl-D-glucosamine + 24 UDP  (cytosol)
   Genes: HMPREF0737_RS06025
   MetaNetX MNXR67455

41. palmitoyl-lipoteichoic acid synthesis (n=24), linked, N-acetylglucosamine substituted, EC 2.7.8.-
   Palmitoyllipoteichoic acid (n=24), linked, unsubstituted + 24 UDP-N-acetyl-alpha-D-glucosamine(2-) <-> 24 proton + Palmitoyllipoteichoic acid (n=24), linked, N-acetyl-D-glucosamine + 24 UDP  (cytosol)
   Genes: HMPREF0737_RS06025
   MetaNetX MNXR67454

42. anteisopentadecanoyl-lipoteichoic acid synthesis (n=24), linked, N-acetylglucosamine substituted, EC 2.7.8.-
   Anteisopentadecanoyllipoteichoic acid (n=24), linked, unsubstituted + 24 UDP-N-acetyl-alpha-D-glucosamine(2-) <-> Anteisopentadecanoyllipoteichoic acid (n=24), linked, N-acetyl-D-glucosamine + 24 proton + 24 UDP  (cytosol)
   Genes: HMPREF0737_RS06025
   MetaNetX MNXR67461

43. isotetradecanoyl-lipoteichoic acid synthesis (n=24), linked, N-acetylglucosamine substituted, EC 2.7.8.-
   Isotetradecanoyllipoteichoic acid (n=24), linked, unsubstituted + 24 UDP-N-acetyl-alpha-D-glucosamine(2-) <-> 24 proton + Isotetradecanoyllipoteichoic acid (n=24), linked, N-acetyl-D-glucosamine + 24 UDP  (cytosol)
   Genes: HMPREF0737_RS06025
   MetaNetX MNXR67459

44. isopentadecanoyl-lipoteichoic acid synthesis (n=24), linked, N-acetylglucosamine substituted, EC 2.7.8.-
   Isopentadecanoyllipoteichoic acid (n=24), linked, unsubstituted + 24 UDP-N-acetyl-alpha-D-glucosamine(2-) <-> 24 proton + Isopentadecanoyllipoteichoic acid (n=24), linked, N-acetyl-D-glucosamine + 24 UDP  (cytosol)
   Genes: HMPREF0737_RS06025
   MetaNetX MNXR67460

45. isohexadecanoyl-lipoteichoic acid synthesis (n=24), linked, N-acetylglucosamine substituted, EC 2.7.8.-
   Isohexadecanoyllipoteichoic acid (n=24), linked, unsubstituted + 24 UDP-N-acetyl-alpha-D-glucosamine(2-) <-> 24 proton + Isohexadecanoyllipoteichoic acid (n=24), linked, N-acetyl-D-glucosamine + 24 UDP  (cytosol)
   Genes: HMPREF0737_RS06025
   MetaNetX MNXR67462

46. UDP-N-acetylenolpyruvoylglucosamine reductase, EC 1.1.1.158
   proton + Nicotinamide adenine dinucleotide phosphate - reduced + UDP-N-acetyl-3-O-(1-carboxyvinyl)-D-glucosamine -> Nicotinamide adenine dinucleotide phosphate + UDP-N-acetylmuramate  (cytosol)
   Genes: WP_005504826.1 or HMPREF0737_RS02010
   MetaNetX MNXR55988

47. UDP-N-acetylmuramoyl-L-alanine synthetase, EC 6.3.2.8
   L-alanine + ATP + UDP-N-acetylmuramate -> ADP + proton + hydrogenphosphate + UDP-N-acetylmuramoyl-L-alanine  (cytosol)
   Genes: HMPREF0737_RS06225
   MetaNetX MNXR55986

48. UDP-N-acetylmuramoyl-L-alanyl-D-glutamate synthetase, EC 6.3.2.9
   ATP + D-Glutamate + UDP-N-acetylmuramoyl-L-alanine -> ADP + proton + hydrogenphosphate + UDP-N-acetylmuramoyl-L-alanyl-D-glutamate  (cytosol)
   Genes: WP_005506550.1 or HMPREF0737_RS06240
   MetaNetX MNXR5205

49. UDP-N-acetylmuramoyl-L-alanyl-D-glutamate:L-lysine ligase
   ATP + L-lysine + UDP-N-acetylmuramoyl-L-alanyl-D-glutamate <-> ADP + proton + hydrogenphosphate + UDP-N-acetylmuramoyl-L-alanyl-alpha-D-glutamyl-L-lysine  (cytosol)
   Genes: HMPREF0737_RS02640 or WP_044145758.1

50. UDP-N-acetylmuramoyl-L-alanyl-D-glutamyl-meso-2,6-diaminopimelate synthetase, EC 6.3.2.13
   meso-2,6-Diaminoheptanedioate + ATP + UDP-N-acetylmuramoyl-L-alanyl-D-glutamate -> ADP + proton + hydrogenphosphate + UDP-N-acetylmuramoyl-L-alanyl-D-gamma-glutamyl-meso-2,6-diaminopimelate  (cytosol)
   MetaNetX MNXR5186

51. UDP-N-acetylmuramoyl-L-alanyl-D-glutamyl-meso-2,6-diaminopimeloyl-D-alanyl-D-alanine synthetase, EC 6.3.2.15
   D-Alanyl-D-alanine + ATP + UDP-N-acetylmuramoyl-L-alanyl-D-gamma-glutamyl-meso-2,6-diaminopimelate -> ADP + proton + hydrogenphosphate + UDP-N-acetylmuramoyl-L-alanyl-D-glutamyl-meso-2,6-diaminopimeloyl-D-alanyl-D-alanine  (cytosol)
   MetaNetX MNXR5251

52. Undecaprenyl diphosphate synthase, EC 2.5.1.31
   Farnesyl diphosphate + 8 Isopentenyl diphosphate -> 8 Diphosphate + Undecaprenyl diphosphate  (cytosol)
   MetaNetX MNXR55990

53. URFGTT, EC 2.1.1.-
   2-Octaprenyl-6-methoxy-1,4-benzoquinone + S-Adenosyl-L-methionine -> 2-Octaprenyl-3-methyl-6-methoxy-1,4-benzoquinone + S-Adenosyl-L-homocysteine + proton  (cytosol)
   Genes: 563033.4.368_13.peg
   MetaNetX MNXR56039

Genes: HMPREF0737_RS06025, WP_005504242.1, WP_005505372.1, HMPREF0737_RS00495, HMPREF0737_RS02640, WP_044145758.1, HMPREF0737_RS06245, WP_005506552.1, HMPREF0737_RS01145, WP_005504463.1, 563033.4.1400_5_4.peg, HMPREF0737_RS06140, HMPREF0737_RS03460, HMPREF0737_RS01625, 563033.4.484_3.peg, HMPREF0737_RS07245, HMPREF0737_RS06230, WP_005506545.1, WP_005506550.1, HMPREF0737_RS06240, HMPREF0737_RS06225, WP_005504826.1, HMPREF0737_RS02010, HMPREF0737_RS04810, 563033.4.368_13.peg

Subsystem: Cell wall biosynthesis